Purine salvage in Candidatus Neptunochlamydia REUL1

Genome GCF_963457595.1 (Chlamydiota); 1 of 5 orthologous groups present.

- HptA, Hypoxanthine-guanine phosphoribosyltransferase (COG0634; EC 2.4.2.8): R2I63_RS08095 (WP_316356601.1, 186 aa)
  IMP + diphosphate = hypoxanthine + 5-phospho-alpha-D-ribose 1-diphosphate
Not found in this genome: DeoD (COG0813), XapA (COG0005), Apt (COG0503), Hpt1 (COG2236)
